Regulon: PH01000098G1180 targets
Species: Phyllostachys heterocycla
Database: PlantRegMap
Method: promoter motif matches that lie in conserved elements or pass the FunTFBS conservation filter

Targets with a functional binding site (FunTFBS) (259):
PH01000000G5190, PH01000002G0130, PH01000006G3570, PH01000007G2920, PH01000008G2090, PH01000011G0270, PH01000019G0030, PH01000020G2230, PH01000022G1820, PH01000024G0900, PH01000024G1190, PH01000025G1090, PH01000035G0490, PH01000041G0960, PH01000047G0810, PH01000052G1500, PH01000063G0180, PH01000063G1970, PH01000064G1240, PH01000068G0760, PH01000069G0750, PH01000070G1270, PH01000071G0210, PH01000071G1220, PH01000084G1400,
PH01000097G0170, PH01000100G1500, PH01000101G1030, PH01000108G1240, PH01000117G0110, PH01000121G1030, PH01000130G0720, PH01000133G0360, PH01000140G0680, PH01000140G1080, PH01000143G1390, PH01000150G0630, PH01000154G0910, PH01000157G1300, PH01000158G0530, PH01000164G0500, PH01000164G0930, PH01000164G1140, PH01000165G0120, PH01000183G0640, PH01000183G0940, PH01000184G1090, PH01000184G1100, PH01000190G1360, PH01000191G1280,
PH01000193G1250, PH01000195G1160, PH01000203G0300, PH01000210G1190, PH01000214G1150, PH01000216G0590, PH01000216G0610, PH01000216G0620, PH01000217G0880, PH01000222G0030, PH01000223G0540, PH01000229G1370, PH01000236G1010, PH01000239G1240, PH01000242G0790, PH01000252G0830, PH01000264G0200, PH01000277G0690, PH01000280G0910, PH01000281G0780, PH01000286G0140, PH01000288G0820, PH01000298G0530, PH01000298G0540, PH01000299G0480,
PH01000314G0220, PH01000320G0920, PH01000323G0970, PH01000341G0880, PH01000353G0020, PH01000354G0190, PH01000356G0360, PH01000365G1000, PH01000371G0360, PH01000376G0430, PH01000379G0100, PH01000381G0260, PH01000390G0720, PH01000421G0730, PH01000424G0150, PH01000428G0040, PH01000438G0800, PH01000450G0890, PH01000492G0610, PH01000497G0700, PH01000497G0760, PH01000508G0160, PH01000510G0070, PH01000510G0170, PH01000554G0550,
PH01000576G0330, PH01000578G0740, PH01000596G0230, PH01000617G0250, PH01000618G0900, PH01000630G0170, PH01000632G0450, PH01000637G0390, PH01000653G0420, PH01000690G0410, PH01000696G0310, PH01000698G0550, PH01000759G0180, PH01000781G0750, PH01000797G0690, PH01000804G0320, PH01000811G0090, PH01000829G0430, PH01000855G0170, PH01000870G0220, PH01000880G0580, PH01000882G0150, PH01000883G0620, PH01000885G0520, PH01000885G0530,
PH01000887G0460, PH01000898G0240, PH01000898G0250, PH01000910G0680, PH01000918G0500, PH01000922G0680, PH01000952G0480, PH01000965G0180, PH01000969G0350, PH01000983G0230, PH01001008G0510, PH01001026G0300, PH01001027G0050, PH01001057G0390, PH01001057G0400, PH01001059G0350, PH01001064G0420, PH01001067G0320, PH01001075G0120, PH01001075G0130, PH01001083G0050, PH01001088G0480, PH01001146G0360, PH01001156G0580, PH01001177G0140,
PH01001181G0020, PH01001188G0360, PH01001225G0350, PH01001237G0250, PH01001239G0640, PH01001259G0450, PH01001261G0560, PH01001288G0020, PH01001288G0100, PH01001331G0500, PH01001340G0500, PH01001372G0320, PH01001382G0160, PH01001385G0280, PH01001394G0330, PH01001401G0380, PH01001425G0120, PH01001455G0050, PH01001496G0450, PH01001519G0050, PH01001527G0140, PH01001543G0480, PH01001577G0230, PH01001588G0430, PH01001603G0400,
PH01001619G0100, PH01001621G0360, PH01001655G0240, PH01001659G0290, PH01001686G0330, PH01001690G0200, PH01001707G0480, PH01001795G0410, PH01001814G0130, PH01001842G0020, PH01001857G0160, PH01001858G0120, PH01001872G0340, PH01001875G0190, PH01001880G0400, PH01001894G0350, PH01001903G0020, PH01001908G0090, PH01001946G0070, PH01001949G0050, PH01001962G0280, PH01001975G0240, PH01002000G0040, PH01002060G0020, PH01002083G0210,
PH01002101G0340, PH01002132G0040, PH01002151G0170, PH01002192G0160, PH01002237G0050, PH01002242G0280, PH01002257G0180, PH01002296G0270, PH01002350G0220, PH01002393G0130, PH01002440G0130, PH01002488G0070, PH01002584G0140, PH01002592G0270, PH01002639G0010, PH01002645G0130, PH01002677G0050, PH01002688G0170, PH01002688G0180, PH01002699G0200, PH01002736G0170, PH01002860G0170, PH01002879G0160, PH01002959G0140, PH01003092G0290,
PH01003119G0010, PH01003136G0020, PH01003162G0080, PH01003289G0020, PH01003334G0180, PH01003349G0010, PH01003618G0060, PH01003664G0130, PH01003704G0130, PH01003793G0230, PH01003849G0120, PH01003874G0020, PH01003889G0110, PH01003988G0090, PH01004010G0010, PH01004029G0130, PH01004198G0100, PH01004200G0040, PH01004200G0090, PH01004323G0090, PH01004449G0050, PH01004601G0060, PH01004643G0060, PH01004857G0110, PH01004930G0010,
PH01004940G0110, PH01005022G0030, PH01005790G0020, PH01005790G0030, PH01005851G0010, PH01006808G0070, PH01007191G0040, PH01007365G0020, PH01007832G0020

Targets with a motif in a conserved element (671):
PH01001209G0530, PH01001624G0310, PH01001710G0310, PH01000672G0750, PH01002424G0260, PH01000001G0190, PH01001990G0350, PH01000414G0740, PH01000059G1120, PH01005876G0050, PH01001166G0210, PH01001314G0550, PH01000297G0640, PH01001528G0280, PH01004825G0030, PH01000536G0010, PH01003070G0080, PH01000083G1580, PH01000011G2110, PH01000092G0550, PH01003739G0070, PH01000089G1170, PH01001536G0150, PH01000297G0620, PH01000100G1390,
PH01000344G0180, PH01009178G0010, PH01002597G0150, PH01000349G0130, PH01001095G0400, PH01000468G1050, PH01000014G0960, PH01000464G0120, PH01001113G0200, PH01000960G0350, PH01003798G0070, PH01001287G0410, PH01001672G0330, PH01001696G0160, PH01000918G0760, PH01000457G0200, PH01002733G0270, PH01000338G0180, PH01000129G0530, PH01003916G0020, PH01000500G0260, PH01001079G0370, PH01000429G1070, PH01000494G0890, PH01000846G0010,
PH01006338G0010, PH01003422G0190, PH01003768G0080, PH01000394G0500, PH01003844G0140, PH01003350G0020, PH01001590G0300, PH01004966G0010, PH01003535G0210, PH01000072G0800, PH01004012G0050, PH01001585G0480, PH01000036G2040, PH01000008G0500, PH01000583G0590, PH01000302G0760, PH01002473G0190, PH01000778G0010, PH01000043G2130, PH01000194G0080, PH01000855G0180, PH01005781G0020, PH01001821G0140, PH01000139G0430, PH01002353G0020,
PH01002153G0330, PH01000254G0370, PH01001030G0380, PH01000750G0220, PH01002871G0120, PH01000054G1720, PH01000416G1010, PH01000277G0970, PH01005842G0030, PH01000374G0620, PH01000056G1590, PH01000426G1050, PH01000844G0620, PH01006279G0030, PH01001255G0590, PH01000549G0330, PH01001051G0170, PH01000364G1140, PH01001038G0400, PH01001881G0070, PH01000181G0700, PH01000460G0750, PH01000975G0330, PH01000084G1760, PH01000003G3570,
PH01003898G0090, PH01002245G0100, PH01003663G0210, PH01002135G0160, PH01000135G0980, PH01000397G0970, PH01001173G0360, PH01000546G0950, PH01000018G0370, PH01000015G1560, PH01000144G0360, PH01000007G1750, PH01000023G0480, PH01002537G0060, PH01001487G0030, PH01002041G0200, PH01000077G1210, PH01003342G0070, PH01000740G0600, PH01000358G0440, PH01000353G1080, PH01004618G0130, PH01002282G0370, PH01000646G0070, PH01003370G0010,
PH01003832G0110, PH01000262G0230, PH01000261G0580, PH01000915G0040, PH01000781G0690, PH01001470G0190, PH01004564G0080, PH01000991G0410, PH01007769G0010, PH01001164G0610, PH01000164G0220, PH01000897G0530, PH01000056G1370, PH01003158G0110, PH01000292G1290, PH01000023G0560, PH01001058G0340, PH01000510G0080, PH01001922G0010, PH01002076G0320, PH01000855G0290, PH01000183G0150, PH01000005G2920, PH01000276G1120, PH01000505G0670,
PH01001339G0120, PH01000371G0700, PH01000111G1290, PH01000348G0840, PH01000086G0840, PH01000053G2340, PH01000124G1120, PH01000013G1020, PH01004004G0060, PH01004799G0080, PH01000114G1490, PH01000352G0610, PH01000098G0690, PH01001274G0080, PH01000028G0260, PH01000456G0930, PH01000138G1180, PH01000030G0070, PH01001182G0420, PH01000154G0630, PH01000076G0220, PH01000094G0910, PH01000442G0350, PH01000708G0590, PH01001640G0200,
PH01003082G0030, PH01000510G0680, PH01000019G1900, PH01002495G0180, PH01000581G0370, PH01000254G0440, PH01004868G0120, PH01001146G0230, PH01002067G0130, PH01000340G0370, PH01000264G0790, PH01000160G1200, PH01002550G0120, PH01003299G0150, PH01000010G3080, PH01002866G0100, PH01001554G0310, PH01000469G0270, PH01004004G0130, PH01002803G0230, PH01000045G0160, PH01001343G0440, PH01000932G0640, PH01001382G0090, PH01008051G0020,
PH01000457G0170, PH01002861G0060, PH01000750G0210, PH01000026G0880, PH01000612G0260, PH01000035G1640, PH01000684G0400, PH01000362G0360, PH01003715G0100, PH01001676G0030, PH01000770G0720, PH01000070G1810, PH01000743G0490, PH01000426G1080, PH01000284G0980, PH01000520G0330, PH01000207G0780, PH01001153G0030, PH01000254G0430, PH01004944G0070, PH01000268G1040, PH01000525G0560, PH01001281G0080, PH01000551G0810, PH01000068G1390,
PH01000309G0960, PH01000464G0130, PH01000795G0710, PH01002996G0240, PH01002070G0120, PH01000016G0530, PH01000543G0050, PH01000489G0260, PH01001058G0600, PH01000272G0710, PH01000558G0660, PH01001229G0470, PH01001331G0470, PH01000203G0070, PH01001324G0350, PH01005389G0010, PH01002561G0250, PH01003465G0190, PH01000305G0590, PH01000397G0370, PH01002727G0030, PH01000721G0350, PH01001411G0320, PH01000047G0130, PH01001405G0460,
PH01001153G0100, PH01000002G2710, PH01000042G1220, PH01001621G0330, PH01002976G0070, PH01000339G0200, PH01000543G0340, PH01003291G0100, PH01000003G1880, PH01002335G0200, PH01000488G0690, PH01000122G0710, PH01001803G0260, PH01000585G0690, PH01004923G0080, PH01000775G0560, PH01001287G0430, PH01000244G0520, PH01000215G0530, PH01000507G0150, PH01000020G1340, PH01000933G0440, PH01000365G0570, PH01000008G3130, PH01000322G1080,
PH01005214G0090, PH01000427G0800, PH01003941G0120, PH01000392G0510, PH01000117G0120, PH01000138G0560, PH01000175G0990, PH01000828G0160, PH01000009G0360, PH01000692G0690, PH01001173G0190, PH01001731G0280, PH01001086G0240, PH01000822G0550, PH01002661G0240, PH01000473G0160, PH01000068G0080, PH01001161G0310, PH01000604G0710, PH01000240G0240, PH01000078G0620, PH01001810G0170, PH01000070G0060, PH01000595G0350, PH01001939G0270,
PH01000055G0980, PH01000648G0310, PH01000020G2190, PH01000342G0690, PH01002012G0190, PH01000058G0460, PH01001343G0320, PH01000462G0320, PH01000000G6470, PH01001855G0140, PH01000254G0720, PH01001487G0440, PH01001686G0270, PH01005448G0090, PH01002369G0040, PH01000391G0850, PH01001621G0320, PH01000098G0490, PH01000816G0420, PH01000035G2390, PH01000353G0680, PH01000393G0170, PH01000021G0790, PH01001181G0320, PH01000560G0640,
PH01001046G0340, PH01002076G0020, PH01000442G0270, PH01000280G0600, PH01003018G0150, PH01000952G0340, PH01003555G0190, PH01001074G0010, PH01000333G0660, PH01002188G0320, PH01003422G0180, PH01003904G0130, PH01003457G0030, PH01000675G0120, PH01004133G0080, PH01000274G0410, PH01001944G0100, PH01000932G0110, PH01000157G1170, PH01001528G0270, PH01000001G1300, PH01000721G0520, PH01001122G0410, PH01001206G0010, PH01003720G0080,
PH01000014G1060, PH01000936G0120, PH01000537G0800, PH01003629G0020, PH01000376G0420, PH01003234G0010, PH01000332G0530, PH01004279G0020, PH01002251G0030, PH01000817G0620, PH01002176G0120, PH01000903G0470, PH01001827G0190, PH01000299G0610, PH01000244G0440, PH01004134G0080, PH01000753G0550, PH01000020G1650, PH01001382G0320, PH01000370G1030, PH01003832G0100, PH01001053G0050, PH01000055G2050, PH01003903G0070, PH01001634G0120,
PH01000277G0430, PH01001245G0310, PH01000407G0060, PH01000359G0920, PH01000007G0830, PH01000784G0170, PH01004855G0080, PH01001281G0090, PH01002325G0280, PH01000595G0420, PH01003070G0070, PH01001169G0230, PH01000021G0060, PH01000410G0040, PH01000486G0170, PH01001319G0100, PH01001681G0100, PH01000265G0410, PH01001634G0130, PH01000207G0690, PH01001972G0360, PH01003574G0160, PH01000091G0580, PH01000265G1130, PH01002076G0110,
PH01000390G0450, PH01000124G0660, PH01001301G0200, PH01001153G0210, PH01003628G0010, PH01002726G0110, PH01000352G0150, PH01000190G0040, PH01001565G0300, PH01005174G0050, PH01001897G0050, PH01000339G0970, PH01000022G0600, PH01002546G0230, PH01000214G0600, PH01001181G0310, PH01004019G0110, PH01000592G0750, PH01002139G0190, PH01000181G0350, PH01000356G0350, PH01000292G0580, PH01000244G1210, PH01000359G0880, PH01000816G0740,
PH01000302G0250, PH01002784G0250, PH01000039G1720, PH01001260G0170, PH01002557G0120, PH01000966G0400, PH01004795G0040, PH01000210G1030, PH01001293G0010, PH01000395G1030, PH01000871G0550, PH01000235G0790, PH01000015G2600, PH01000000G7300, PH01000710G0900, PH01001114G0220, PH01002673G0160, PH01000080G1070, PH01000430G0520, PH01000378G0150, PH01001230G0370, PH01000234G1040, PH01003451G0250, PH01000353G0900, PH01002979G0160,
PH01000741G0090, PH01000332G0520, PH01000024G1530, PH01001528G0240, PH01002491G0180, PH01000041G0400, PH01000567G0300, PH01001260G0160, PH01003232G0130, PH01000931G0650, PH01002002G0220, PH01003760G0070, PH01001038G0580, PH01000023G0490, PH01000036G2090, PH01000005G2890, PH01001431G0050, PH01001197G0530, PH01001088G0110, PH01002498G0210, PH01001262G0210, PH01001283G0360, PH01000017G0070, PH01000408G0110, PH01001459G0090,
PH01000017G0440, PH01000606G0900, PH01000057G0880, PH01000558G0030, PH01000215G1210, PH01001542G0170, PH01003937G0060, PH01000103G1450, PH01000003G0840, PH01003023G0020, PH01000202G0850, PH01001170G0240, PH01000251G1020, PH01000075G1830, PH01000139G0410, PH01000890G0750, PH01000477G0160, PH01001506G0360, PH01000314G0300, PH01000029G0660, PH01000212G0840, PH01000532G0950, PH01001896G0350, PH01001407G0460, PH01000416G0640,
PH01000894G0140, PH01000525G0570, PH01002072G0150, PH01002187G0020, PH01002734G0090, PH01000487G0730, PH01000531G0740, PH01000508G0150, PH01001099G0510, PH01000012G0160, PH01000003G0400, PH01005830G0010, PH01001239G0490, PH01000174G0470, PH01004732G0020, PH01000365G0890, PH01003916G0010, PH01002144G0270, PH01000064G0890, PH01000449G0030, PH01002784G0150, PH01000457G0580, PH01001401G0340, PH01006289G0020, PH01001010G0010,
PH01002753G0170, PH01000467G0890, PH01000031G1430, PH01000227G0350, PH01000128G0540, PH01000463G0340, PH01001299G0350, PH01001731G0110, PH01000229G0460, PH01000024G1560, PH01002076G0030, PH01000556G0330, PH01000090G0900, PH01005076G0020, PH01000036G2080, PH01000085G0420, PH01000291G0960, PH01000339G0160, PH01000595G0510, PH01000141G0910, PH01000068G0070, PH01000281G0410, PH01000298G0330, PH01000490G0040, PH01000410G1030,
PH01000255G0920, PH01000184G0550, PH01000918G0260, PH01000710G0790, PH01002437G0030, PH01001123G0180, PH01000020G1330, PH01002030G0110, PH01001060G0550, PH01000928G0240, PH01000670G0270, PH01000450G1000, PH01004297G0100, PH01000562G0230, PH01000025G1450, PH01000751G0390, PH01001679G0360, PH01001159G0310, PH01001280G0510, PH01001892G0030, PH01001034G0180, PH01000361G0870, PH01001858G0020, PH01003626G0090, PH01000019G2510,
PH01000748G0320, PH01000991G0400, PH01000060G0800, PH01000568G0640, PH01000717G0380, PH01001811G0060, PH01000011G1970, PH01001060G0310, PH01000357G1040, PH01001976G0230, PH01000226G0840, PH01002919G0180, PH01001603G0300, PH01002606G0150, PH01000910G0100, PH01000081G0730, PH01001504G0250, PH01000056G0640, PH01000005G1450, PH01000046G0160, PH01003137G0160, PH01000243G0010, PH01002823G0250, PH01000436G0720, PH01005876G0060,
PH01001681G0010, PH01000784G0180, PH01000062G0620, PH01000284G0970, PH01000791G0370, PH01001358G0530, PH01000483G0330, PH01000958G0240, PH01003515G0070, PH01000040G0160, PH01001599G0160, PH01000018G0850, PH01002686G0170, PH01004029G0140, PH01004926G0040, PH01001065G0060, PH01000072G1020, PH01003316G0140, PH01006890G0020, PH01002103G0350, PH01000048G1310, PH01000361G0560, PH01000068G1050, PH01000813G0530, PH01004203G0110,
PH01000010G1120, PH01005899G0040, PH01000584G0320, PH01000048G1300, PH01000068G0590, PH01001621G0250, PH01000422G0490, PH01000360G0640, PH01000606G0880, PH01000447G0520, PH01000045G1330, PH01001450G0440, PH01001817G0130, PH01000439G0320, PH01002518G0100, PH01001382G0180, PH01000449G0040, PH01000205G0600, PH01000465G0400, PH01004803G0050, PH01002232G0080, PH01000868G0210, PH01001174G0310, PH01000901G0610, PH01000386G0730,
PH01000970G0090, PH01000825G0670, PH01000371G0710, PH01001385G0290, PH01000029G2390, PH01000009G0530, PH01005486G0040, PH01000543G0330, PH01001109G0470, PH01000332G1000, PH01000041G1330, PH01000543G0520, PH01001669G0150, PH01000138G1000, PH01001156G0240, PH01000147G1100, PH01000062G0610, PH01000229G0800, PH01000465G0850, PH01001409G0360, PH01001430G0250
